MapMan bin: Photosynthesis
Species: Cucumis sativus L.
Database: MapMan bin assignment (PLAZA 5.0)
Identifier: 1
Child terms with annotated genes: Photosynthesis > photophosphorylation (183); Photosynthesis > calvin cycle (39); Photosynthesis > photorespiration (28); Photosynthesis > CAM/C4 photosynthesis (6); Photosynthesis > carbon dioxide-bicarbonate interconversion (16)

Photosynthesis > photophosphorylation (183):
CsaV3_1G001340, CsaV3_1G002410, CsaV3_1G002440, CsaV3_1G004470, CsaV3_1G005600, CsaV3_1G006050, CsaV3_1G007010, CsaV3_1G007920, CsaV3_1G010750, CsaV3_1G011330, CsaV3_1G014830, CsaV3_1G015100, CsaV3_1G015710, CsaV3_1G019610, CsaV3_1G028410, CsaV3_1G030840, CsaV3_1G032510, CsaV3_1G036560, CsaV3_1G037900, CsaV3_1G040810, CsaV3_1G041230, CsaV3_1G041580, CsaV3_1G043150, CsaV3_1G043710, CsaV3_1G045680,
CsaV3_1G045890, CsaV3_1G046240, CsaV3_1G046260, CsaV3_1G046680, CsaV3_2G001270, CsaV3_2G002980, CsaV3_2G004030, CsaV3_2G004360, CsaV3_2G004910, CsaV3_2G008330, CsaV3_2G009240, CsaV3_2G009680, CsaV3_2G010090, CsaV3_2G010250, CsaV3_2G012500, CsaV3_2G013300, CsaV3_2G016630, CsaV3_2G025120, CsaV3_2G025190, CsaV3_2G027790, CsaV3_2G032160, CsaV3_3G000770, CsaV3_3G001110, CsaV3_3G002290, CsaV3_3G003430,
CsaV3_3G004330, CsaV3_3G005120, CsaV3_3G005480, CsaV3_3G005950, CsaV3_3G005970, CsaV3_3G006270, CsaV3_3G007570, CsaV3_3G008130, CsaV3_3G008160, CsaV3_3G008350, CsaV3_3G011780, CsaV3_3G012710, CsaV3_3G012890, CsaV3_3G013320, CsaV3_3G013420, CsaV3_3G016270, CsaV3_3G016820, CsaV3_3G016830, CsaV3_3G017320, CsaV3_3G018030, CsaV3_3G018570, CsaV3_3G019210, CsaV3_3G019220, CsaV3_3G019580, CsaV3_3G019720,
CsaV3_3G022840, CsaV3_3G023260, CsaV3_3G025000, CsaV3_3G027490, CsaV3_3G027740, CsaV3_3G031580, CsaV3_3G032110, CsaV3_3G034730, CsaV3_3G042370, CsaV3_3G042410, CsaV3_3G043290, CsaV3_3G045770, CsaV3_3G046150, CsaV3_3G049310, CsaV3_4G000660, CsaV3_4G002670, CsaV3_4G004370, CsaV3_4G006610, CsaV3_4G007520, CsaV3_4G007600, CsaV3_4G008970, CsaV3_4G009160, CsaV3_4G010120, CsaV3_4G013300, CsaV3_4G017550,
CsaV3_4G023270, CsaV3_4G023550, CsaV3_4G024440, CsaV3_4G026100, CsaV3_4G027240, CsaV3_4G027340, CsaV3_4G036020, CsaV3_4G037130, CsaV3_4G037740, CsaV3_5G013710, CsaV3_5G014700, CsaV3_5G020220, CsaV3_5G024570, CsaV3_5G024930, CsaV3_5G025330, CsaV3_5G025740, CsaV3_5G026110, CsaV3_5G026220, CsaV3_5G026270, CsaV3_5G028340, CsaV3_5G030270, CsaV3_5G030690, CsaV3_5G032010, CsaV3_5G033630, CsaV3_5G035360,
CsaV3_5G036960, CsaV3_5G038040, CsaV3_5G038340, CsaV3_5G039130, CsaV3_5G039350, CsaV3_5G040160, CsaV3_6G002740, CsaV3_6G004230, CsaV3_6G005050, CsaV3_6G005340, CsaV3_6G007780, CsaV3_6G007990, CsaV3_6G008350, CsaV3_6G012790, CsaV3_6G013250, CsaV3_6G013800, CsaV3_6G014140, CsaV3_6G018450, CsaV3_6G031060, CsaV3_6G034480, CsaV3_6G041600, CsaV3_6G041610, CsaV3_6G042430, CsaV3_6G042680, CsaV3_6G042720,
CsaV3_6G045680, CsaV3_6G047590, CsaV3_6G049050, CsaV3_6G049660, CsaV3_6G051520, CsaV3_6G051530, CsaV3_6G052210, CsaV3_6G053010, CsaV3_6G053190, CsaV3_7G000370, CsaV3_7G002620, CsaV3_7G004050, CsaV3_7G004070, CsaV3_7G004300, CsaV3_7G005790, CsaV3_7G008250, CsaV3_7G008540, CsaV3_7G010090, CsaV3_7G010200, CsaV3_7G010230, CsaV3_7G022180, CsaV3_7G024130, CsaV3_7G027520, CsaV3_7G029440, CsaV3_7G030600,
CsaV3_7G031880, CsaV3_7G031890, CsaV3_7G033430, CsaV3_7G033530, CsaV3_UNG203700, CsaV3_UNG207830, CsaV3_UNG207960, CsaV3_UNG210150

Photosynthesis > calvin cycle (39):
CsaV3_3G009790 CsaV3_4G024270 CsaV3_1G045560 CsaV3_3G030440 CsaV3_5G034360 CsaV3_4G025890 CsaV3_2G010860 CsaV3_6G006710 CsaV3_5G035850 CsaV3_4G025880 CsaV3_1G005660 CsaV3_2G015690 CsaV3_6G013500 CsaV3_2G015630 CsaV3_1G041320 CsaV3_5G004930 CsaV3_4G037480 CsaV3_1G046240 CsaV3_1G042820 CsaV3_1G000830 CsaV3_1G041580 CsaV3_3G020110 CsaV3_6G001300 CsaV3_6G016610 CsaV3_5G033630
CsaV3_3G046470 CsaV3_2G002870 CsaV3_6G014140 CsaV3_2G004240 CsaV3_3G001220 CsaV3_6G006270 CsaV3_6G048750 CsaV3_7G009990 CsaV3_3G010440 CsaV3_5G028690 CsaV3_2G015280 CsaV3_6G014770 CsaV3_5G008880 CsaV3_5G008270

Photosynthesis > photorespiration (28):
CsaV3_1G010620, CsaV3_1G043170, CsaV3_1G044450, CsaV3_1G046250, CsaV3_2G011710, CsaV3_2G024880, CsaV3_2G025570, CsaV3_2G030460, CsaV3_3G009360, CsaV3_3G009430, CsaV3_3G009440, CsaV3_3G009450, CsaV3_3G015360, CsaV3_3G019180, CsaV3_3G030430, CsaV3_3G049390, CsaV3_4G007440, CsaV3_4G028640, CsaV3_6G000070, CsaV3_6G039090, CsaV3_6G044790, CsaV3_6G048160, CsaV3_6G051820, CsaV3_7G001060, CsaV3_7G032950,
CsaV3_7G033350, CsaV3_7G033380, CsaV3_7G033390

Photosynthesis > CAM/C4 photosynthesis (6):
- CsaV3_2G012760
- CsaV3_3G007460
- CsaV3_3G012120
- CsaV3_4G033150
- CsaV3_5G028880
- CsaV3_7G005670

Photosynthesis > carbon dioxide-bicarbonate interconversion (16):
- CsaV3_1G013910
- CsaV3_1G013890
- CsaV3_1G013860
- CsaV3_3G036170
- CsaV3_4G014780
- CsaV3_6G039990
- CsaV3_5G031570
- CsaV3_1G013850
- CsaV3_3G037320
- CsaV3_2G030320
- CsaV3_3G036150
- CsaV3_1G013870
- CsaV3_3G036180
- CsaV3_3G036160
- CsaV3_3G042440
- CsaV3_4G027720
